Organism: Planococcus koreensis. Proteins placed by automatic annotation (unreviewed entries).

Member: molybdopterin molybdotransferase (EC 2.10.1.1). Genes: HNQ44_002683 (A0A7W8CVD7)
  adenylyl-molybdopterin + molybdate = Mo-molybdopterin + AMP + H(+) [RHEA:35047]
Member: GTP 3',8-cyclase (EC 4.1.99.22). Genes: moaA (HNQ44_002678, A0A7W8CT87)
  GTP + AH2 + S-adenosyl-L-methionine = (8S)-3',8-cyclo-7,8-dihydroguanosine 5'-triphosphate + 5'-deoxyadenosine + L-methionine + A + H(+) [RHEA:49576]
Member: cyclic pyranopterin monophosphate synthase (EC 4.6.1.17). Genes: moaC (HNQ44_002684, A0A7W8CVM3)
  (8S)-3',8-cyclo-7,8-dihydroguanosine 5'-triphosphate = cyclic pyranopterin phosphate + diphosphate [RHEA:49580]
Other members. Genes: HNQ44_002680 (A0A7W8CTA3), HNQ44_002685 (A0A7W8CWD2)

Pathway: molybdopterin biosynthesis (cofactor biosynthesis) in Planococcus koreensis.
